Peptidyl-diphthamide biosynthesis in Elachura formosa

Class: Protein modification. Proteins placed by automatic annotation (unreviewed entries).

Member: diphthine--ammonia ligase (EC 6.3.1.14). Genes: Dph6 (ELAFOR_R13208, A0A851TWW8)
  diphthine-[translation elongation factor 2] + NH4(+) + ATP = diphthamide-[translation elongation factor 2] + AMP + diphosphate + H(+) [RHEA:19753]
Member: 2-(3-amino-3-carboxypropyl)histidine synthase (EC 2.5.1.108). Genes: Dph1 (ELAFOR_R07141, A0A851UZB6)
  L-histidyl-[translation elongation factor 2] + S-adenosyl-L-methionine = 2-[(3S)-amino-3-carboxypropyl]-L-histidyl-[translation elongation factor 2] + S-methyl-5'-thioadenosine + H(+) [RHEA:36783]
Member: diphthine methyl ester synthase (EC 2.1.1.314). Genes: Dph5 (ELAFOR_R09499, A0A851U7N5)
  2-[(3S)-amino-3-carboxypropyl]-L-histidyl-[translation elongation factor 2] + 4 S-adenosyl-L-methionine = diphthine methyl ester-[translation elongation factor 2] + 4 S-adenosyl-L-homocysteine + 3 H(+) [RHEA:42652]
Other members. Genes: Dph2 (ELAFOR_R08178, A0A851UGG7)
